Organism: Quercus lobata
Source: MapMan bin assignment (PLAZA 5.0)

Hexose transporter (5):
- QL02p046100
- QL02p050967
- QL05p021556
- QL08p030949
- QL12p016484

Hexose transporter (3):
- LOC115959273 (D-xylose-proton symporter-like 2)
- LOC115960347 (D-xylose-proton symporter-like 2)
- LOC115986021 (Major facilitator superfamily protein)

Inositol transporter (5):
LOC115987832, LOC115991481, QL03p031747, QL05p055661, QL05p055681

Monosaccharide transporter (3):
LOC115949611 TMT2 LOC115974684

Monosaccharide transporter (22):
- QL03p003720
- QL03p003982
- LOC115974348 (sugar transporter ERD6-like 6)
- QL03p003787
- QL03p003443
- LOC115994165 (sugar transporter ERD6-like 6)
- LOC115971762 (Major facilitator superfamily protein)
- LOC115993727 (sugar transporter ERD6-like 16)
- LOC115981822 (sugar transporter ERD6-like 5)
- LOC115981823 (sugar transporter ERD6-like 5)
- QL03p003869
- QL03p003766
- QL08p050970
- LOC115981735 (sugar transporter ERD6-like 5)
- QL03p003858
- QL09p001338
- QL03p003906
- LOC115981644 (sugar transporter ERD6-like 5)
- LOC115982871 (sugar transporter ERD6-like 5)
- QL03p003929
- LOC115993940 (sugar transporter ERD6-like 16)
- QL06p006644

Monosaccharide transporter (20):
- LOC115951619 (sugar transport protein 10-like)
- LOC115958218 (sugar carrier protein C-like)
- LOC115959112 (hexose carrier protein HEX6-like)
- LOC115960211 (hexose carrier protein HEX6-like)
- LOC115960212 (hexose carrier protein HEX6-like)
- LOC115972335 (Major facilitator superfamily protein)
- LOC115977173 (sugar transport protein 7-like)
- LOC115977174 (sugar transport protein 7-like)
- LOC115991744 (sugar carrier protein C-like)
- LOC115991785 (sugar transport protein 8-like)
- LOC115992191 (sugar carrier protein C-like)
- LOC115994190 (sugar transport protein 13-like)
- LOC115995010 (sugar transport protein 13)
- QL01p049926
- QL08p056061
- QL09p028580
- QL11p021179
- QL12p017206
- STP11 (sugar transporter 11)
- STP14 (sugar transporter 14)

Polyol/monosaccharide transporter (8):
- LOC115978407 (probable polyol transporter 6)
- LOC115995256 (probable polyol transporter 6)
- LOC115957270 (probable polyol transporter 4)
- LOC115969053 (putative polyol transporter 1)
- LOC115992178 (probable polyol transporter 4)
- LOC115978408 (polyol transporter 5-like)
- LOC115995258 (probable polyol transporter 6)
- LOC115968482 (polyol transporter 5-like)

MapMan bin: Solute transport > carrier-mediated transport > MFS superfamily > SP family
Identifier: 24.2.2.1
Parent bin: Solute transport > carrier-mediated transport > MFS superfamily
Child terms with annotated genes: Solute transport > carrier-mediated transport > MFS superfamily > SP family > hexose transporter (SGB/GlcT) (5); Solute transport > carrier-mediated transport > MFS superfamily > SP family > hexose transporter (VGT) (3); Solute transport > carrier-mediated transport > MFS superfamily > SP family > inositol transporter (INT) (5); Solute transport > carrier-mediated transport > MFS superfamily > SP family > monosaccharide transporter (AZT) (3); Solute transport > carrier-mediated transport > MFS superfamily > SP family > monosaccharide transporter (ERD6) (22); Solute transport > carrier-mediated transport > MFS superfamily > SP family > monosaccharide transporter (STP) (20); Solute transport > carrier-mediated transport > MFS superfamily > SP family > polyol/monosaccharide transporter (PLT) (8)
